IMP biosynthesis via de novo pathway in Halomonas shengliensis

Class: Purine metabolism. Proteins placed by automatic annotation (unreviewed entries).

Sub-pathway: IMP from 5-formamido-1-(5-phospho-D-ribosyl)imidazole-4-carboxamide
Step 1 of 1: IMP cyclohydrolase (EC 3.5.4.10); phosphoribosylaminoimidazolecarboxamide formyltransferase (EC 2.1.2.3). Genes: purH (SAMN04487957_105184, A0A1H0IM10)
  IMP + H2O = 5-formamido-1-(5-phospho-D-ribosyl)imidazole-4-carboxamide [RHEA:18445]
  (6R)-10-formyltetrahydrofolate + 5-amino-1-(5-phospho-beta-D-ribosyl)imidazole-4-carboxamide = 5-formamido-1-(5-phospho-D-ribosyl)imidazole-4-carboxamide + (6S)-5,6,7,8-tetrahydrofolate [RHEA:22192]

Sub-pathway: N(1)-(5-phospho-D-ribosyl)glycinamide from 5-phospho-alpha-D-ribose 1-diphosphate
Step 1 of 2: amidophosphoribosyltransferase (EC 2.4.2.14). Genes: purF (SAMN04487957_105253, A0A1H0IUF9)
  5-phospho-beta-D-ribosylamine + L-glutamate + diphosphate = 5-phospho-alpha-D-ribose 1-diphosphate + L-glutamine + H2O [RHEA:14905]
Step 2 of 2: phosphoribosylamine--glycine ligase (EC 6.3.4.13). Genes: purD (SAMN04487957_10464, A0A1H0H8R5)
  5-phospho-beta-D-ribosylamine + glycine + ATP = N(1)-(5-phospho-beta-D-ribosyl)glycinamide + ADP + phosphate + H(+) [RHEA:17453]

Sub-pathway: N(2)-formyl-N(1)-(5-phospho-D-ribosyl)glycinamide from N(1)-(5-phospho-D-ribosyl)glycinamide (10-formyl THF route)
Step 1 of 1: phosphoribosylglycinamide formyltransferase 1 (EC 2.1.2.2). Genes: purN (SAMN04487957_11124, A0A1H0M529)
  N(1)-(5-phospho-beta-D-ribosyl)glycinamide + (6R)-10-formyltetrahydrofolate = N(2)-formyl-N(1)-(5-phospho-beta-D-ribosyl)glycinamide + (6S)-5,6,7,8-tetrahydrofolate + H(+) [RHEA:15053]

Sub-pathway: 5-amino-1-(5-phospho-D-ribosyl)imidazole from N(2)-formyl-N(1)-(5-phospho-D-ribosyl)glycinamide
Step 1 of 2: phosphoribosylformylglycinamidine synthase (EC 6.3.5.3). Genes: purL (SAMN04487957_11232, A0A1H0MGM5)
  N(2)-formyl-N(1)-(5-phospho-beta-D-ribosyl)glycinamide + L-glutamine + ATP + H2O = 2-formamido-N(1)-(5-O-phospho-beta-D-ribosyl)acetamidine + L-glutamate + ADP + phosphate + H(+) [RHEA:17129]
Step 2 of 2: phosphoribosylformylglycinamidine cyclo-ligase (EC 6.3.3.1). Genes: purM (SAMN04487957_11125, A0A1H0M4C6)
  2-formamido-N(1)-(5-O-phospho-beta-D-ribosyl)acetamidine + ATP = 5-amino-1-(5-phospho-beta-D-ribosyl)imidazole + ADP + phosphate + H(+) [RHEA:23032]

Sub-pathway: 5-amino-1-(5-phospho-D-ribosyl)imidazole-4-carboxylate from 5-amino-1-(5-phospho-D-ribosyl)imidazole (N5-CAIR route)
Step 1 of 2: 5-(carboxyamino)imidazole ribonucleotide synthase (EC 6.3.4.18). Genes: purK (SAMN04487957_101133, A0A1H0CRX8)
  5-amino-1-(5-phospho-beta-D-ribosyl)imidazole + hydrogencarbonate + ATP = 5-carboxyamino-1-(5-phospho-D-ribosyl)imidazole + ADP + phosphate + 2 H(+) [RHEA:19317]
Step 2 of 2: 5-(carboxyamino)imidazole ribonucleotide mutase (EC 5.4.99.18). Genes: purE (SAMN04487957_101132, A0A1H0CRT3)
  5-carboxyamino-1-(5-phospho-D-ribosyl)imidazole + H(+) = 5-amino-1-(5-phospho-D-ribosyl)imidazole-4-carboxylate [RHEA:13193]

Sub-pathway: 5-amino-1-(5-phospho-D-ribosyl)imidazole-4-carboxamide from 5-amino-1-(5-phospho-D-ribosyl)imidazole-4-carboxylate
Step 1 of 2: phosphoribosylaminoimidazolesuccinocarboxamide synthase (EC 6.3.2.6). Genes: purC (SAMN04487957_11217, A0A1H0MFG6)
  5-amino-1-(5-phospho-D-ribosyl)imidazole-4-carboxylate + L-aspartate + ATP = (2S)-2-[5-amino-1-(5-phospho-beta-D-ribosyl)imidazole-4-carboxamido]succinate + ADP + phosphate + 2 H(+) [RHEA:22628]
Step 2 of 2: adenylosuccinate lyase (EC 4.3.2.2). Genes: SAMN04487957_108130 (A0A1H0KVU9)
  (2S)-2-[5-amino-1-(5-phospho-beta-D-ribosyl)imidazole-4-carboxamido]succinate = 5-amino-1-(5-phospho-beta-D-ribosyl)imidazole-4-carboxamide + fumarate [RHEA:23920]
  N(6)-(1,2-dicarboxyethyl)-AMP = fumarate + AMP [RHEA:16853]

Sub-pathway: formate from 10-formyl-5,6,7,8-tetrahydrofolate
Step 1 of 1: formyltetrahydrofolate deformylase (EC 3.5.1.10). Genes: purU (SAMN04487957_102354, A0A1H0F8L0), purU (SAMN04487957_105269, A0A1H0IVU8)
  (6R)-10-formyltetrahydrofolate + H2O = (6S)-5,6,7,8-tetrahydrofolate + formate + H(+) [RHEA:19833]
